Styrene degradation - Nostoc punctiforme
KEGG pathway npu00643
Organism: Nostoc punctiforme (Prokaryotes > Bacteria > Cyanobacteriota > Nostoc)
Derived from the reference map by orthology, which does not show that the pathway is active here.
Class: Metabolism > Xenobiotics biodegradation and metabolism

## Reactions
Acrylamide => Acrylic acid. Acrylic acid + Ammonia <=> Acrylamide + H2O (R05551, EC 3.5.1.4). Catalysed by amidase: Npun_R4994.
2-Phenylacetamide => Phenylacetic acid. 2-Phenylacetamide + H2O <=> Phenylacetic acid + Ammonia (R02540, EC 3.5.1.4). Catalysed by amidase: Npun_R4994.
